A KEGG organism pathway
Organism: Methanocella paludicola (Prokaryotes > Archaea > Methanobacteriota > Methanocella)
The steps and any description are KEGG's general ones. This genome's genes are matched to them by orthology.

Reactions
2-Methyl-6-phytylquinol => 2,3-Dimethyl-5-phytylquinol. 2-Methyl-6-phytylquinol + S-Adenosyl-L-methionine <=> 2,3-Dimethyl-5-phytylquinol + S-Adenosyl-L-homocysteine (R07501, EC 2.1.1.295). Catalysed by MPBQ/MSBQ methyltransferase: MCP_0823.
6-Geranylgeranyl-2-methylbenzene-1,4-diol => 6-Geranylgeranyl-2,3-dimethylbenzene-1,4-diol. S-Adenosyl-L-methionine + 6-Geranylgeranyl-2-methylbenzene-1,4-diol <=> S-Adenosyl-L-homocysteine + 6-Geranylgeranyl-2,3-dimethylbenzene-1,4-diol (R10710, EC 2.1.1.295). Catalysed by MPBQ/MSBQ methyltransferase: MCP_0823.
1,4-Dihydroxy-2-naphthoate + all-trans-Polyprenyl diphosphate => Demethylmenaquinol. all-trans-Polyprenyl diphosphate + 1,4-Dihydroxy-2-naphthoate <=> Demethylmenaquinol + Diphosphate + CO2 (R10757, EC 2.5.1.74). Catalysed by 1,4-dihydroxy-2-naphthoate polyprenyltransferase: MCP_2430, MCP_2003.
4-Hydroxy-3-polyprenylbenzoate => 2-Polyprenylphenol. 2-Polyprenylphenol + CO2 <=> 4-Hydroxy-3-polyprenylbenzoate (R04985, EC 4.1.1.98). Catalysed by flavin prenyltransferase: MCP_1912.
2-Methyl-6-solanyl-1,4-benzoquinol => Plastoquinol-9. S-Adenosyl-L-methionine + 2-Methyl-6-solanyl-1,4-benzoquinol <=> S-Adenosyl-L-homocysteine + Plastoquinol-9 (R10709, EC 2.1.1.295). Catalysed by MPBQ/MSBQ methyltransferase: MCP_0823.
Phylloquinone => Phylloquinol. Phylloquinone + NADH + H+ <=> Phylloquinol + NAD+ (R03816, EC 1.6.5.2). Catalysed by NAD(P)H dehydrogenase (quinone): MCP_0417, MCP_2752.
Menaquinone => Menaquinol. Menaquinone + H+ + NADH <=> Menaquinol + NAD+ (R02964, EC 1.6.5.2). Catalysed by NAD(P)H dehydrogenase (quinone): MCP_0417, MCP_2752.

Name of this pathway: Ubiquinone and other terpenoid-quinone biosynthesis - Methanocella paludicola
KEGG pathway mpd00130
Class: Metabolism > Metabolism of cofactors and vitamins

Ubiquinone (UQ), also called coenzyme Q, and plastoquinone (PQ) are electron carriers in oxidative phosphorylation and photosynthesis, respectively. The quinoid nucleus of ubiquinone is derived from the shikimate pathway; 4-hydroxybenzoate is directly formed from chorismate in bacteria, while it can be formed from either chorismate or tyrosine in yeast. The following biosynthesis of terpenoid moiety involves reactions of prenylation, decarboxylation, and three hydroxylations alternating with three methylations. The order of these reactions are somewhat different between bacteria and yeast. Phylloquinone (vitamin K1), menaquinone (vitamin K2), and tocopherol (vitamin E) are fat-soluble vitamins. Phylloquinone is a compound present in all photosynthetic plants serving as a cofactor for photosystem I-mediated electron transport. Menaquinone is an obligatory component of the electron-transfer pathway in bacteria.
